# Styrene degradation - Oceanimonas sp. GK1
KEGG pathway oce00643
Organism: Oceanimonas sp. GK1 (Prokaryotes > Bacteria > other Gammaproteobacteria > Oceanimonas)
Projected from a reference pathway through KEGG orthologs, so not all of it need apply to this organism.
Class: Metabolism > Xenobiotics biodegradation and metabolism

Reactions:
* Homogentisate => 4-Maleylacetoacetate. Homogentisate + Oxygen <=> 4-Maleylacetoacetate (R02519, EC 1.13.11.5). Catalysed by homogentisate 1,2-dioxygenase: GU3_14885.
* 4-Maleylacetoacetate <=> 4-Fumarylacetoacetate (R03181, EC 5.2.1.2). Catalysed by maleylacetoacetate isomerase: GU3_03000.
* 4-Fumarylacetoacetate => Fumarate + Acetoacetate. Acetoacetate + Fumarate <=> 4-Fumarylacetoacetate + H2O (R01364, EC 3.7.1.2). Catalysed by fumarylacetoacetate (FAA) hydrolase: GU3_14890.
* Acrylic acid => Propenoyl-CoA. Acetyl-CoA + Acrylic acid <=> Acetate + Propenoyl-CoA (R05509, EC 2.8.3.12). Catalysed by glutaconate CoA-transferase, subunit A: GU3_01730; glutaconate CoA-transferase, subunit B: GU3_01725.
